# Protein biosynthesis > organelle machinery > translation initiation > methionyl-tRNA formyltransferase

Organism: Tripterygium wilfordii
Source: MapMan bin assignment (PLAZA 5.0)

Genes assigned to this bin (1):
- TWI74G1556

Identifier: 17.7.3.1
Parent bin: Protein biosynthesis > organelle machinery > translation initiation
